Purine and Pyrimidine Biosynthesis in Fulvivirga imtechensis AK7
Subsystem of EMBL GEMs Fulvivirga imtechensis AK7, a genome-scale metabolic model of Fulvivirga imtechensis AK7. It holds 23 reactions and 20 genes.
The model file names no subsystems; reactions are grouped by the subsystem or pathway that their identifiers have in BiGG, VMH, KEGG or MetaCyc, so a group may be only a fragment of its pathway.

1. Adenylosuccinate synthase (ADSS), EC 6.3.4.4
   L-Aspartate + GTP + IMP → N6-(1,2-Dicarboxyethyl)-AMP + GDP + 2 H+ + Phosphate  (cytosol)
   Genes: WP_009583083.1

2. Adenylsuccinate lyase (ADSL1r), EC 4.3.2.2
   N6-(1,2-Dicarboxyethyl)-AMP ⇌ AMP + Fumarate  (cytosol)
   Genes: WP_009582716.1

3. Adenylosuccinate lyase (ADSL2r), EC 4.3.2.2
   (S)-2-[5-Amino-1-(5-phospho-D-ribosyl)imidazole-4-carboxamido]succinate ⇌ 5-Amino-1-(5-Phospho-D-ribosyl)imidazole-4-carboxamide + Fumarate  (cytosol)
   Genes: WP_009582716.1

4. Phosphoribosylaminoimidazolecarboxamide formyltransferase (AICART), EC 2.1.2.3
   10-Formyltetrahydrofolate + 5-Amino-1-(5-Phospho-D-ribosyl)imidazole-4-carboxamide ⇌ 5-Formamido-1-(5-phospho-D-ribosyl)imidazole-4-carboxamide + 5,6,7,8-Tetrahydrofolate  (cytosol)
   Genes: WP_009578697.1

5. IMP cyclohydrolase (IMPC), EC 3.5.4.10
   H2O + IMP ⇌ 5-Formamido-1-(5-phospho-D-ribosyl)imidazole-4-carboxamide  (cytosol)
   Genes: WP_009578697.1

6. Phosphoribosylglycinamide formyltransferase (GARFT), EC 2.1.2.2
   10-Formyltetrahydrofolate + N1-(5-Phospho-D-ribosyl)glycinamide ⇌ N2-Formyl-N1-(5-phospho-D-ribosyl)glycinamide + H+ + 5,6,7,8-Tetrahydrofolate  (cytosol)
   Genes: WP_009578695.1

7. Phosphoribosylformylglycinamidine synthase (PRFGS), EC 6.3.5.3
   ATP + N2-Formyl-N1-(5-phospho-D-ribosyl)glycinamide + L-Glutamine + H2O → ADP + 2-(Formamido)-N1-(5-phospho-D-ribosyl)acetamidine + L-Glutamate + H+ + Phosphate  (cytosol)
   Genes: WP_009579082.1

8. Phosphoribosylaminoimidazole synthase (PRAIS), EC 6.3.3.1
   ATP + 2-(Formamido)-N1-(5-phospho-D-ribosyl)acetamidine → ADP + 5-amino-1-(5-phospho-D-ribosyl)imidazole + 2 H+ + Phosphate  (cytosol)
   Genes: WP_009578592.1

9. Aspartate carbamoyltransferase (ASPCT), EC 2.1.3.2
   L-Aspartate + Carbamoyl phosphate → N-Carbamoyl-L-aspartate + H+ + Phosphate  (cytosol)
   Genes: WP_009582928.1

10. Dihydroorotase (DHORTS), EC 3.5.2.3
   (S)-Dihydroorotate + H2O ⇌ N-Carbamoyl-L-aspartate + H+  (cytosol)
   Genes: WP_009579227.1 or WP_009582706.1

11. CTP synthase (glutamine) (CTPS2), EC 6.3.4.2
   ATP + L-Glutamine + H2O + UTP → ADP + CTP + L-Glutamate + 2 H+ + Phosphate  (cytosol)
   Genes: WP_009583025.1

12. Dihydoorotic acid dehydrogenase (quinone8) (DHORD2)
   (S)-Dihydroorotate + Ubiquinone-8 → Orotate + Ubiquinol-8  (cytosol)
   Genes: WP_040496946.1

13. Orotate phosphoribosyltransferase (ORPT), EC 2.4.2.10
   Orotidine 5'-phosphate + Diphosphate ⇌ Orotate + 5-Phospho-alpha-D-ribose 1-diphosphate  (cytosol)
   Genes: WP_009579595.1

14. Glutamine phosphoribosyldiphosphate amidotransferase (GLUPRT), EC 2.4.2.14
   L-Glutamine + H2O + 5-Phospho-alpha-D-ribose 1-diphosphate → L-Glutamate + Diphosphate + 5-Phospho-beta-D-ribosylamine  (cytosol)
   Genes: WP_009581086.1

15. Phosphoribosylglycinamide synthase (PRAGSr), EC 6.3.4.13
   ATP + Glycine + 5-Phospho-beta-D-ribosylamine ⇌ ADP + N1-(5-Phospho-D-ribosyl)glycinamide + H+ + Phosphate  (cytosol)
   Genes: WP_009580053.1

16. Dihydroorotic acid (menaquinone-8) (DHORD5)
   (S)-Dihydroorotate + Menaquinone 8 → Menaquinol 8 + Orotate  (cytosol)
   Genes: WP_040496946.1

17. Dihydoorotic acid dehydrogenase  irreversible (DHORDi), EC 1.3.99.11
   (S)-Dihydroorotate + O2 → Hydrogen peroxide + Orotate  (cytosol)
   Genes: WP_040496946.1

18. IMP dehydrogenase (IMPD), EC 1.1.1.205
   H2O + IMP + NAD+ → H+ + NADH + Xanthosine 5'-phosphate  (cytosol)
   Genes: WP_009578570.1 or WP_009580490.1

19. GMP synthase (GMPS), EC 6.3.5.2
   ATP + Ammonium + Xanthosine 5'-phosphate → AMP + GMP + 2 H+ + Diphosphate  (cytosol)
   Genes: WP_040497057.1

20. Guanylate kinase  GMPdATP (GK2), EC 2.7.4.8
   DATP + GMP ⇌ DADP + GDP  (cytosol)
   Genes: WP_009578683.1

21. GMP synthase (GMPS2), EC 6.3.5.2
   ATP + L-Glutamine + H2O + Xanthosine 5'-phosphate → AMP + L-Glutamate + GMP + 2 H+ + Diphosphate  (cytosol)
   Genes: WP_040497057.1

22. Orotidine-5'-phosphate decarboxylase (OMPDC), EC 4.1.1.23
   H+ + Orotidine 5'-phosphate → CO2 + UMP  (cytosol)
   Genes: WP_040496948.1

23. Phosphoribosylaminoimidazolesuccinocarboxamide synthase (PRASCSi), EC 6.3.2.6
   5-amino-1-(5-phospho-D-ribosyl)imidazole-4-carboxylate + L-Aspartate + ATP → (S)-2-[5-Amino-1-(5-phospho-D-ribosyl)imidazole-4-carboxamido]succinate + ADP + H+ + Phosphate  (cytosol)
   Genes: WP_009578142.1

Genes: WP_009582716.1, WP_009583083.1, WP_009578697.1, WP_009582928.1, WP_009583025.1, WP_040496946.1, WP_009579227.1, WP_009582706.1, WP_009578695.1, WP_009578683.1, WP_009581086.1, WP_040497057.1, WP_009578570.1, WP_009580490.1, WP_040496948.1, WP_009579595.1, WP_009580053.1, WP_009578592.1, WP_009578142.1, WP_009579082.1